Organism: Amborella trichopoda
Source: MapMan bin assignment (PLAZA 5.0)

Genes assigned to this bin (6):
ATR0051G005, ATR0051G038, ATR0057G046, ATR0626G106, ATR0680G035, ATR0681G209

MapMan bin: Protein modification > phosphorylation > TKL protein kinase superfamily > RLCK-IX receptor-like protein kinase families > receptor-like protein kinase (RLCK-IXb)
Identifier: 18.4.1.39.2
Parent bin: Protein modification > phosphorylation > TKL protein kinase superfamily > RLCK-IX receptor-like protein kinase families
